Organism: Acer truncatum
Source: MapMan bin assignment (PLAZA 5.0)

Genes assigned to this bin (1):
- Atru.chr6.2566

MapMan bin: Protein homeostasis > proteolysis > metallopeptidase activities > M48 families > zinc metalloprotease (PGM48)
Identifier: 19.4.5.5.1
Parent bin: Protein homeostasis > proteolysis > metallopeptidase activities > M48 families
